traumatin and (Z)-3-hexen-1-yl acetate biosynthesis

Organism: Brassica rapa FPsc
Source: Brapa_fpscCyc enzyme list, placed on PMN pathways by enzyme name (computationally predicted pathway/genome database)

Steps:
1. dioxygen + α-linolenate => 13(S)-HPOTE (EC 1.13.11.12; RXN-1321)
   enzyme: linolenate 13S-lipoxygenase, encoded by Brara.I04828, Brara.H02469, Brara.G02544, Brara.G02545, Brara.B01730, Brara.G01999, Brara.G02567, Brara.G02543, Brara.G02542, Brara.B01571, Brara.B02031
2. 13(S)-HPOTE => (9Z)-12-oxo-dodec-9-enoate + (Z)-3-hexanal (EC 4.2.1.M19, 4.2.1.M17; RXN-1345)
   enzyme: 13-HPOTE lyase, encoded by Brara.C04435
3. (Z)-3-hexanal => (E)-2-hexenal (RXN-1346; spontaneous)
4. (E)-2-hexenal + NADPH + H+ => (E)-2-hexenol + NADP+ (EC 1.1.1.2; RXN-12299)
   enzyme: trans-2-hexenal reductase, encoded by Brara.J01742, Brara.I03669, Brara.E00732, Brara.E00733, Brara.F02116, Brara.C01898, Brara.E00730, Brara.C01900, Brara.E03475, Brara.B03813, Brara.E03379, Brara.A02281, Brara.C01899, Brara.A03792, Brara.D00731
5. (Z)-3-hexanal + NADH + H+ => (Z)-hex-3-en-ol + NAD+ (RXN-1347)
   no enzyme is linked to this step in the database
   follows step 2
6. acetyl-CoA + (Z)-hex-3-en-ol => (3Z)-hex-3-en-1-yl acetate + coenzyme A (EC 2.3.1.195; RXN-11852)
   enzyme: (Z)-3-hexen-1-ol acetyltransferase, encoded by Brara.E03509, Brara.E03508, Brara.C00773
7. linoleate + dioxygen => (13S)-HPODE (EC 1.13.11.12; LIPOXYGENASE-RXN)
   enzyme: linoleate 13S-lipoxygenase, encoded by Brara.I04828, Brara.H02469, Brara.G02544, Brara.G02545, Brara.B01730, Brara.G01999, Brara.G02567, Brara.G02543, Brara.G02542, Brara.B01571, Brara.B02031
8. (13S)-HPODE => (9Z)-12-oxo-dodec-9-enoate + 1-hexanal (EC 4.2.1.M19, 4.2.1.M17; HYDROHEX-RXN)
   enzyme: 13-HPODE lyase, encoded by Brara.C04435
9. (9Z)-12-oxo-dodec-9-enoate => traumatin (RXN-1349)
   no enzyme is linked to this step in the database
   follows step 2

Genes (30): Brara.I04828, Brara.H02469, Brara.G02544, Brara.G02545, Brara.B01730, Brara.G01999, Brara.G02567, Brara.G02543, Brara.G02542, Brara.B01571, Brara.B02031, Brara.C04435, Brara.J01742, Brara.I03669, Brara.E00732, Brara.E00733, Brara.F02116, Brara.C01898, Brara.E00730, Brara.C01900, Brara.E03475, Brara.B03813, Brara.E03379, Brara.A02281, Brara.C01899, Brara.A03792, Brara.D00731, Brara.E03509, Brara.E03508, Brara.C00773

Identifier: PWY-5410
Synonyms: 13-lipoxygenase and 13-hydroperoxide lyase pathway; 13-LOX and 13-HPL pathway
Pathway class: Fatty Acid Derivative Biosynthesis
Evidence in the reference record: experimental
References: PMID 1221977, 11828481, 7567995, 9701595

Summary (from the reference record of this pathway):
Lipoxygenases (LOX) are ubiquitous enzymes in eukaryotes. Depending on the positional specificities, they are further classified as 9-LOX and 13-LOX, converting poly unsaturated fatty acids to 9-hydroperoxides and 13-hydroperoxides, respectively. In plants, most reported LOXs are 13-LOXs, which is important in the biosynthesis of the plant hormone jasmonic acid (jasmonic acid biosynthesis). The hydroperoxide intermediates can be converted to aldehydes and oxoacids by hydroperoxide lyases (HPL). HPLs are divided into two groups, 9-HPL and 13-HPL, depending on their substrate preferences, either being 9-hydroperoxides, or 13-hydroperoxides. 13-HPL activity has been detected in many plants. It leads to the biosynthesis of the regulatory molecule traumatin (12-oxo-trans-10-dodecenoate). In addition, the aldehydes and alcohols produced by 13-HPL give the flavors and tastes to plants, such as the cucumber odor.
